Exchange/demand reaction in Acinetobacter pittii IEC338SC
Subsystem of AGORA2 Acinetobacter pittii IEC338SC, a genome-scale metabolic model of Acinetobacter pittii IEC338SC, version 2.01. It holds 145 reactions and 105 genes.

1. Demand for ATP, Cytosolic (DM_atp_c_)
   ATP + H2O → ADP + H+ + phosphate  (cytosol)

2. DNA replication (dreplication)
   → DNA replication  (cytosol)
   Genes: unknown gene and Acinetobacter_pittii_IEC338SC__.RAST.CDS.1986 and Acinetobacter_pittii_IEC338SC__.RAST.CDS.2 and Acinetobacter_pittii_IEC338SC__.RAST.CDS.3367 and Acinetobacter_pittii_IEC338SC__.RAST.CDS.980 and Acinetobacter_pittii_IEC338SC__.RAST.CDS.2089 and unknown gene and Acinetobacter_pittii_IEC338SC__.RAST.CDS.1 and Acinetobacter_pittii_IEC338SC__.RAST.CDS.194 and (Acinetobacter_pittii_IEC338SC__.RAST.CDS.2715 or Acinetobacter_pittii_IEC338SC__.RAST.CDS.51) and Acinetobacter_pittii_IEC338SC__.RAST.CDS.1189 and Acinetobacter_pittii_IEC338SC__.RAST.CDS.1223 and Acinetobacter_pittii_IEC338SC__.RAST.CDS.1201 and (Acinetobacter_pittii_IEC338SC__.RAST.CDS.1306 or Acinetobacter_pittii_IEC338SC__.RAST.CDS.1310) and unknown gene and Acinetobacter_pittii_IEC338SC__.RAST.CDS.881 and Acinetobacter_pittii_IEC338SC__.RAST.CDS.4 and Acinetobacter_pittii_IEC338SC__.RAST.CDS.810 and Acinetobacter_pittii_IEC338SC__.RAST.CDS.1187 and Acinetobacter_pittii_IEC338SC__.RAST.CDS.1200 and unknown gene and Acinetobacter_pittii_IEC338SC__.RAST.CDS.656 and Acinetobacter_pittii_IEC338SC__.RAST.CDS.119

3. Protein biosynthesis (pbiosynthesis)
   → Protein biosynthesis  (cytosol)
   Genes: Acinetobacter_pittii_IEC338SC__.RAST.CDS.1033 and Acinetobacter_pittii_IEC338SC__.RAST.CDS.426 and Acinetobacter_pittii_IEC338SC__.RAST.CDS.2127 and Acinetobacter_pittii_IEC338SC__.RAST.CDS.1205 and Acinetobacter_pittii_IEC338SC__.RAST.CDS.3658 and Acinetobacter_pittii_IEC338SC__.RAST.CDS.408 and Acinetobacter_pittii_IEC338SC__.RAST.CDS.422 and Acinetobacter_pittii_IEC338SC__.RAST.CDS.427 and Acinetobacter_pittii_IEC338SC__.RAST.CDS.603 and Acinetobacter_pittii_IEC338SC__.RAST.CDS.730 and Acinetobacter_pittii_IEC338SC__.RAST.CDS.407 and Acinetobacter_pittii_IEC338SC__.RAST.CDS.1042 and Acinetobacter_pittii_IEC338SC__.RAST.CDS.421 and Acinetobacter_pittii_IEC338SC__.RAST.CDS.412 and Acinetobacter_pittii_IEC338SC__.RAST.CDS.405 and Acinetobacter_pittii_IEC338SC__.RAST.CDS.471 and Acinetobacter_pittii_IEC338SC__.RAST.CDS.1245 and Acinetobacter_pittii_IEC338SC__.RAST.CDS.3546 and Acinetobacter_pittii_IEC338SC__.RAST.CDS.423 and Acinetobacter_pittii_IEC338SC__.RAST.CDS.946 and Acinetobacter_pittii_IEC338SC__.RAST.CDS.3765 and Acinetobacter_pittii_IEC338SC__.RAST.CDS.3480 and Acinetobacter_pittii_IEC338SC__.RAST.CDS.413 and Acinetobacter_pittii_IEC338SC__.RAST.CDS.728 and Acinetobacter_pittii_IEC338SC__.RAST.CDS.21 and Acinetobacter_pittii_IEC338SC__.RAST.CDS.3476 and Acinetobacter_pittii_IEC338SC__.RAST.CDS.415 and unknown gene and Acinetobacter_pittii_IEC338SC__.RAST.CDS.420 and Acinetobacter_pittii_IEC338SC__.RAST.CDS.802 and Acinetobacter_pittii_IEC338SC__.RAST.CDS.14 and Acinetobacter_pittii_IEC338SC__.RAST.CDS.362 and Acinetobacter_pittii_IEC338SC__.RAST.CDS.3544 and Acinetobacter_pittii_IEC338SC__.RAST.CDS.1041 and Acinetobacter_pittii_IEC338SC__.RAST.CDS.404 and Acinetobacter_pittii_IEC338SC__.RAST.CDS.3000 and Acinetobacter_pittii_IEC338SC__.RAST.CDS.321 and Acinetobacter_pittii_IEC338SC__.RAST.CDS.431 and Acinetobacter_pittii_IEC338SC__.RAST.CDS.416 and Acinetobacter_pittii_IEC338SC__.RAST.CDS.891 and Acinetobacter_pittii_IEC338SC__.RAST.CDS.890 and Acinetobacter_pittii_IEC338SC__.RAST.CDS.418 and Acinetobacter_pittii_IEC338SC__.RAST.CDS.1038 and Acinetobacter_pittii_IEC338SC__.RAST.CDS.409 and Acinetobacter_pittii_IEC338SC__.RAST.CDS.274 and Acinetobacter_pittii_IEC338SC__.RAST.CDS.3545 and Acinetobacter_pittii_IEC338SC__.RAST.CDS.429 and Acinetobacter_pittii_IEC338SC__.RAST.CDS.1587 and Acinetobacter_pittii_IEC338SC__.RAST.CDS.982 and Acinetobacter_pittii_IEC338SC__.RAST.CDS.1687 and Acinetobacter_pittii_IEC338SC__.RAST.CDS.2850 and Acinetobacter_pittii_IEC338SC__.RAST.CDS.1246 and Acinetobacter_pittii_IEC338SC__.RAST.CDS.411 and Acinetobacter_pittii_IEC338SC__.RAST.CDS.1050 and Acinetobacter_pittii_IEC338SC__.RAST.CDS.2851 and Acinetobacter_pittii_IEC338SC__.RAST.CDS.410 and Acinetobacter_pittii_IEC338SC__.RAST.CDS.3714 and Acinetobacter_pittii_IEC338SC__.RAST.CDS.414 and Acinetobacter_pittii_IEC338SC__.RAST.CDS.3492 and Acinetobacter_pittii_IEC338SC__.RAST.CDS.318 and Acinetobacter_pittii_IEC338SC__.RAST.CDS.406 and Acinetobacter_pittii_IEC338SC__.RAST.CDS.424 and Acinetobacter_pittii_IEC338SC__.RAST.CDS.419 and Acinetobacter_pittii_IEC338SC__.RAST.CDS.3715 and Acinetobacter_pittii_IEC338SC__.RAST.CDS.1410 and unknown gene and Acinetobacter_pittii_IEC338SC__.RAST.CDS.2915 and Acinetobacter_pittii_IEC338SC__.RAST.CDS.1168 and (Acinetobacter_pittii_IEC338SC__.RAST.CDS.3146 or Acinetobacter_pittii_IEC338SC__.RAST.CDS.832) and Acinetobacter_pittii_IEC338SC__.RAST.CDS.363 and Acinetobacter_pittii_IEC338SC__.RAST.CDS.3479 and Acinetobacter_pittii_IEC338SC__.RAST.CDS.428 and unknown gene and Acinetobacter_pittii_IEC338SC__.RAST.CDS.2852 and Acinetobacter_pittii_IEC338SC__.RAST.CDS.729 and Acinetobacter_pittii_IEC338SC__.RAST.CDS.1039 and Acinetobacter_pittii_IEC338SC__.RAST.CDS.417

4. RNA transcription (rtranscription)
   → RNA transcription  (cytosol)
   Genes: Acinetobacter_pittii_IEC338SC__.RAST.CDS.430 and Acinetobacter_pittii_IEC338SC__.RAST.CDS.3764 and Acinetobacter_pittii_IEC338SC__.RAST.CDS.3016 and Acinetobacter_pittii_IEC338SC__.RAST.CDS.731 and unknown gene and Acinetobacter_pittii_IEC338SC__.RAST.CDS.778 and Acinetobacter_pittii_IEC338SC__.RAST.CDS.3466 and Acinetobacter_pittii_IEC338SC__.RAST.CDS.320 and unknown gene and Acinetobacter_pittii_IEC338SC__.RAST.CDS.732 and unknown genes and Acinetobacter_pittii_IEC338SC__.RAST.CDS.3298

Boundary reactions, cytosol, leaves the system: 4-Hydroxy-benzyl alcohol; 5-deoxyribose; 5-Methylthio-D-ribose.

Boundary reactions, extracellular space, both ways: meso-2,6-Diaminoheptanedioate; 2-Hydroxyphenylacetate; 4-Aminobutanoate; Malonate; L-cysteate(1-); Acetate; Acetoacetate; N-acetyl-D-glucosamine; Adenine; Adenosylcobalamin; 2-Oxoglutarate; D-alanine; L-alanine; L-alanyl-L-aspartate; L-alanyl-L-glutamine; L-alanyl-L-glutamate; L-alanylglycine; L-alanyl-L-histidine; L-alanyl-L-leucine; L-alanyl-L-threonine; Allantoin; L-arabinose; Arbutin; L-arginine; L-aspartate; (R)-3-hydroxybutyrate; Butyrate; butanesulfonate; calcium(2+); Cob(I)alamin; Cob(II)alamin; Cadmium; L-cysteinylglycine; Choline; Citrate; Chloride; Carbon dioxide; Co2+; cytosine; Cu2+; 2,3-dihydroxicinnamic acid; 3-(2,3-Dihydroxyphenyl)propanoate; ethanesulfonate; Fe2+; Fe3+; Ferrichrome; D-Fructose; Fumarate; D-Galactonate; galactitol; D-Glucosamine; glycolaldehyde; D-glucose; L-glutamate; Glycine; Glycyl-L-asparagine; Glycyl-L-aspartate; glycine betaine; Gly-Cys; Glycyl-L-glutamine; Glycyl-L-glutamate; Glycylleucine; Glycyl-L-methionine; Glycylphenylalanine; Glycylproline; Glycyl-L-tyrosine; proton; Water; Hexadecanoate (n-C16:0); hexanesulfonate; Hg2+; L-histidine; Hypoxanthine; L-isoleucine; Isethionic acid; potassium; D-lactate; L-lactate; L-leucine; L-lysine; L-malate; Maltose; Maltohexaose; maltotriose; D-Mannose; D-Methionine; L-methionine; L-methionyl-L-alanine; L-methionine-R-sulfoxide; L-Methionine Sulfoxide; magnesium; Mn2+; D-Mannitol; 3-(n-Morpholino)Propanesulfonic Acid; Menaquinone 7; Menaquinone 8; methanesulfonate; Sodium; Ammonium; Nitrite; Nitrate; O2; octadecanoate (n-C18:0); Ornithine; oxalate(2-); phenylacetate; Lead; L-phenylalanine; Protoheme; keto-phenylpyruvate; hydrogenphosphate; Diphosphate; L-proline; Putrescine; Ubiquinone-8; Salicin; D-glucitol; D-serine; L-serine; Siroheme; sulfate; Spermidine; Succinate; Sucrose; sulfoacetate; Taurine; Thiamin; Trehalose; L-tryptophan; thiosulfate(2-); tetradecanoate (n-C14:0); L-tyrosine; uracil; Urea; L-valine; Xanthine; Zinc.

Boundary reactions, cytosol, both ways: Produced biomass.

Genes: Acinetobacter_pittii_IEC338SC__.RAST.CDS.1986, Acinetobacter_pittii_IEC338SC__.RAST.CDS.2, Acinetobacter_pittii_IEC338SC__.RAST.CDS.3367, Acinetobacter_pittii_IEC338SC__.RAST.CDS.980, Acinetobacter_pittii_IEC338SC__.RAST.CDS.2089, Acinetobacter_pittii_IEC338SC__.RAST.CDS.1, Acinetobacter_pittii_IEC338SC__.RAST.CDS.194, Acinetobacter_pittii_IEC338SC__.RAST.CDS.2715, Acinetobacter_pittii_IEC338SC__.RAST.CDS.51, Acinetobacter_pittii_IEC338SC__.RAST.CDS.1189, Acinetobacter_pittii_IEC338SC__.RAST.CDS.1223, Acinetobacter_pittii_IEC338SC__.RAST.CDS.1201, Acinetobacter_pittii_IEC338SC__.RAST.CDS.1306, Acinetobacter_pittii_IEC338SC__.RAST.CDS.1310, Acinetobacter_pittii_IEC338SC__.RAST.CDS.881, Acinetobacter_pittii_IEC338SC__.RAST.CDS.4, Acinetobacter_pittii_IEC338SC__.RAST.CDS.810, Acinetobacter_pittii_IEC338SC__.RAST.CDS.1187, Acinetobacter_pittii_IEC338SC__.RAST.CDS.1200, Acinetobacter_pittii_IEC338SC__.RAST.CDS.656, Acinetobacter_pittii_IEC338SC__.RAST.CDS.119, Acinetobacter_pittii_IEC338SC__.RAST.CDS.1033, Acinetobacter_pittii_IEC338SC__.RAST.CDS.426, Acinetobacter_pittii_IEC338SC__.RAST.CDS.2127, Acinetobacter_pittii_IEC338SC__.RAST.CDS.1205, Acinetobacter_pittii_IEC338SC__.RAST.CDS.3658, Acinetobacter_pittii_IEC338SC__.RAST.CDS.408, Acinetobacter_pittii_IEC338SC__.RAST.CDS.422, Acinetobacter_pittii_IEC338SC__.RAST.CDS.427, Acinetobacter_pittii_IEC338SC__.RAST.CDS.603, Acinetobacter_pittii_IEC338SC__.RAST.CDS.730, Acinetobacter_pittii_IEC338SC__.RAST.CDS.407, Acinetobacter_pittii_IEC338SC__.RAST.CDS.1042, Acinetobacter_pittii_IEC338SC__.RAST.CDS.421, Acinetobacter_pittii_IEC338SC__.RAST.CDS.412, Acinetobacter_pittii_IEC338SC__.RAST.CDS.405, Acinetobacter_pittii_IEC338SC__.RAST.CDS.471, Acinetobacter_pittii_IEC338SC__.RAST.CDS.1245, Acinetobacter_pittii_IEC338SC__.RAST.CDS.3546, Acinetobacter_pittii_IEC338SC__.RAST.CDS.423, Acinetobacter_pittii_IEC338SC__.RAST.CDS.946, Acinetobacter_pittii_IEC338SC__.RAST.CDS.3765, Acinetobacter_pittii_IEC338SC__.RAST.CDS.3480, Acinetobacter_pittii_IEC338SC__.RAST.CDS.413, Acinetobacter_pittii_IEC338SC__.RAST.CDS.728, Acinetobacter_pittii_IEC338SC__.RAST.CDS.21, Acinetobacter_pittii_IEC338SC__.RAST.CDS.3476, Acinetobacter_pittii_IEC338SC__.RAST.CDS.415, Acinetobacter_pittii_IEC338SC__.RAST.CDS.420, Acinetobacter_pittii_IEC338SC__.RAST.CDS.802, Acinetobacter_pittii_IEC338SC__.RAST.CDS.14, Acinetobacter_pittii_IEC338SC__.RAST.CDS.362, Acinetobacter_pittii_IEC338SC__.RAST.CDS.3544, Acinetobacter_pittii_IEC338SC__.RAST.CDS.1041, Acinetobacter_pittii_IEC338SC__.RAST.CDS.404, Acinetobacter_pittii_IEC338SC__.RAST.CDS.3000, Acinetobacter_pittii_IEC338SC__.RAST.CDS.321, Acinetobacter_pittii_IEC338SC__.RAST.CDS.431, Acinetobacter_pittii_IEC338SC__.RAST.CDS.416, Acinetobacter_pittii_IEC338SC__.RAST.CDS.891, Acinetobacter_pittii_IEC338SC__.RAST.CDS.890, Acinetobacter_pittii_IEC338SC__.RAST.CDS.418, Acinetobacter_pittii_IEC338SC__.RAST.CDS.1038, Acinetobacter_pittii_IEC338SC__.RAST.CDS.409, Acinetobacter_pittii_IEC338SC__.RAST.CDS.274, Acinetobacter_pittii_IEC338SC__.RAST.CDS.3545, Acinetobacter_pittii_IEC338SC__.RAST.CDS.429, Acinetobacter_pittii_IEC338SC__.RAST.CDS.1587, Acinetobacter_pittii_IEC338SC__.RAST.CDS.982, Acinetobacter_pittii_IEC338SC__.RAST.CDS.1687, Acinetobacter_pittii_IEC338SC__.RAST.CDS.2850, Acinetobacter_pittii_IEC338SC__.RAST.CDS.1246, Acinetobacter_pittii_IEC338SC__.RAST.CDS.411, Acinetobacter_pittii_IEC338SC__.RAST.CDS.1050, Acinetobacter_pittii_IEC338SC__.RAST.CDS.2851, Acinetobacter_pittii_IEC338SC__.RAST.CDS.410, Acinetobacter_pittii_IEC338SC__.RAST.CDS.3714, Acinetobacter_pittii_IEC338SC__.RAST.CDS.414, Acinetobacter_pittii_IEC338SC__.RAST.CDS.3492, Acinetobacter_pittii_IEC338SC__.RAST.CDS.318, Acinetobacter_pittii_IEC338SC__.RAST.CDS.406, Acinetobacter_pittii_IEC338SC__.RAST.CDS.424, Acinetobacter_pittii_IEC338SC__.RAST.CDS.419, Acinetobacter_pittii_IEC338SC__.RAST.CDS.3715, Acinetobacter_pittii_IEC338SC__.RAST.CDS.1410, Acinetobacter_pittii_IEC338SC__.RAST.CDS.2915, Acinetobacter_pittii_IEC338SC__.RAST.CDS.1168, Acinetobacter_pittii_IEC338SC__.RAST.CDS.3146, Acinetobacter_pittii_IEC338SC__.RAST.CDS.832, Acinetobacter_pittii_IEC338SC__.RAST.CDS.363, Acinetobacter_pittii_IEC338SC__.RAST.CDS.3479, Acinetobacter_pittii_IEC338SC__.RAST.CDS.428, Acinetobacter_pittii_IEC338SC__.RAST.CDS.2852, Acinetobacter_pittii_IEC338SC__.RAST.CDS.729, Acinetobacter_pittii_IEC338SC__.RAST.CDS.1039, Acinetobacter_pittii_IEC338SC__.RAST.CDS.417, Acinetobacter_pittii_IEC338SC__.RAST.CDS.430, Acinetobacter_pittii_IEC338SC__.RAST.CDS.3764, Acinetobacter_pittii_IEC338SC__.RAST.CDS.3016, Acinetobacter_pittii_IEC338SC__.RAST.CDS.731, Acinetobacter_pittii_IEC338SC__.RAST.CDS.778, Acinetobacter_pittii_IEC338SC__.RAST.CDS.3466, Acinetobacter_pittii_IEC338SC__.RAST.CDS.320, Acinetobacter_pittii_IEC338SC__.RAST.CDS.732, Acinetobacter_pittii_IEC338SC__.RAST.CDS.3298